Organism: Desulfosporosinus meridiei DSM 13257. Proteins placed by automatic annotation (unreviewed entries).

Sub-pathway: UDP from UMP (UMPK route)
Step 1 of 1: UMP kinase (EC 2.7.4.22). Genes: pyrH (Desmer_3690, J7J3H0)
  UMP + ATP = UDP + ADP [RHEA:24400]

Sub-pathway: CTP from UDP
Step 2 of 2: CTP synthase (glutamine hydrolyzing) (EC 6.3.4.2). Genes: pyrG (Desmer_4585, J7J228)
  UTP + L-glutamine + ATP + H2O = CTP + L-glutamate + ADP + phosphate + 2 H(+) [RHEA:26426]
  UTP + NH4(+) + ATP = CTP + ADP + phosphate + 2 H(+) [RHEA:16597]
  L-glutamine + H2O = L-glutamate + NH4(+) [RHEA:15889]

Pathway: CTP biosynthesis via de novo pathway (pyrimidine metabolism) in Desulfosporosinus meridiei DSM 13257.
